16bestgem Scytosiphon promiscuus MALE: methylaspartate cycle
Organism: Scytosiphon promiscuus
10 reactions and 49 genes.

1. L-Glutamate:NAD+ oxidoreductase (deaminating)
   H2O + L-glutamate + NAD+ <-> 2-oxoglutarate + ammonium + NADH + H+  (cytosol)
   Genes: (S_promiscuus_M_contig3_9394_1) or (S_promiscuus_M_contig42_13204_1 and S_promiscuus_M_contig3_8950_1)

2. IDH (ambiguous)
   D-threo-isocitrate + NADP+ <-> 2-oxoglutarate + CO2 + NADPH  (cytosol)
   Genes: S_promiscuus_M_contig10_1212_1

3. (R)-2-Methyl-3-oxopropanoyl-CoA CoA-carbonylmutase
   (R)-methylmalonyl-CoA <-> succinyl-CoA  (cytosol)
   Genes: (S_promiscuus_M_contig5_14602_1) or (S_promiscuus_M_contig39_11844_1) or (S_promiscuus_M_contig4_12003_1) or (S_promiscuus_M_contig3_9213_1) or (S_promiscuus_M_contig4_12672_1) or (S_promiscuus_M_contig28_8323_1) or (S_promiscuus_M_contig40_12812_1) or (S_promiscuus_M_contig2_5118_1) or (S_promiscuus_M_contig44_13530_1)

4. Succinate:CoA ligase (ADP-forming)
   succinate + coenzyme A + ATP <-> succinyl-CoA + ADP + phosphate  (cytosol)
   Genes: (S_promiscuus_M_contig48_14131_1) or (S_promiscuus_M_contig50_15099_1)

5. Propanoyl-CoA:carbon-dioxide ligase (ADP-forming)
   ATP + propanoyl-CoA + hydrogencarbonate <-> H+ + (S)-methylmalonyl-CoA + phosphate + ADP  (cytosol)
   Genes: (S_promiscuus_M_contig2_5530_1) or (S_promiscuus_M_contig57_15786_1) or (S_promiscuus_M_contig9_19088_1) or (S_promiscuus_M_contig39_11903_1) or (S_promiscuus_M_contig17_3926_1 and S_promiscuus_M_contig17_3927_1) or (S_promiscuus_M_contig2_5530_1 and S_promiscuus_M_contig2_5418_1) or (S_promiscuus_M_contig31_9952_1) or (S_promiscuus_M_contig10_905_1) or (S_promiscuus_M_contig42_13169_1)

6. (S)-malyl-CoA hydrolase
   (S)-malyl-CoA + H2O -> (S)-malate + coenzyme A + H+  (cytosol)
   Genes: S_promiscuus_M_contig41_13059_1

7. (S)-Malate hydro-lyase
   (S)-malate <-> fumarate + H2O  (cytosol)
   Genes: (S_promiscuus_M_contig38_11667_1) or (S_promiscuus_M_contig3_9475_1) or (S_promiscuus_M_contig25_7279_1) or (S_promiscuus_M_contig49_14146_1) or (S_promiscuus_M_contig107_1333_1 and S_promiscuus_M_contig25_7280_1 and S_promiscuus_M_contig25_7277_1 and S_promiscuus_M_contig25_7276_1 and S_promiscuus_M_contig14_2712_1 and S_promiscuus_M_contig107_1329_1) or (S_promiscuus_M_contig107_1333_1 and S_promiscuus_M_contig25_7280_1 and S_promiscuus_M_contig25_7277_1 and S_promiscuus_M_contig25_7276_1 and S_promiscuus_M_contig14_2712_1 and S_promiscuus_M_contig107_1329_1 and S_promiscuus_M_contig25_7279_1)

8. RXN-14971
   an electron-transfer quinone + succinate <-> an electron-transfer quinol + fumarate  (cytosol)
   Genes: (S_promiscuus_M_contig20_5968_1) or (S_promiscuus_M_contig60_16627_1) or (S_promiscuus_M_contig26_7677_1) or (S_promiscuus_M_contig19_4366_1) or (S_promiscuus_M_contig13_2609_1)

9. (S)-malate:NAD+ oxidoreductase
   (S)-malate + NAD+ <-> oxaloacetate + NADH + H+  (cytosol)
   Genes: (S_promiscuus_M_contig9_18647_1) or (S_promiscuus_M_contig7_17309_1 and S_promiscuus_M_contig17_3836_1) or (S_promiscuus_M_contig7_17443_1) or (S_promiscuus_M_contig9_19115_1) or (S_promiscuus_M_contig17_3836_1) or (S_promiscuus_M_contig7_17309_1) or (S_promiscuus_M_contig21_6084_1)

10. Citrate oxaloacetate-lyase ((pro-3S)-CH2COO- -> acetyl-CoA)
   acetyl-CoA + H2O + oxaloacetate -> citrate + coenzyme A + H+  (cytosol)
   Genes: (S_promiscuus_M_contig7_17073_1) or (S_promiscuus_M_contig2_5413_1)

Genes: S_promiscuus_M_contig7_17073_1, S_promiscuus_M_contig2_5413_1, S_promiscuus_M_contig38_11667_1, S_promiscuus_M_contig3_9475_1, S_promiscuus_M_contig25_7279_1, S_promiscuus_M_contig49_14146_1, S_promiscuus_M_contig107_1333_1, S_promiscuus_M_contig25_7280_1, S_promiscuus_M_contig25_7277_1, S_promiscuus_M_contig25_7276_1, S_promiscuus_M_contig14_2712_1, S_promiscuus_M_contig107_1329_1, S_promiscuus_M_contig3_9394_1, S_promiscuus_M_contig42_13204_1, S_promiscuus_M_contig3_8950_1, S_promiscuus_M_contig10_1212_1, S_promiscuus_M_contig9_18647_1, S_promiscuus_M_contig7_17309_1, S_promiscuus_M_contig17_3836_1, S_promiscuus_M_contig7_17443_1, S_promiscuus_M_contig9_19115_1, S_promiscuus_M_contig21_6084_1, S_promiscuus_M_contig5_14602_1, S_promiscuus_M_contig39_11844_1, S_promiscuus_M_contig4_12003_1, S_promiscuus_M_contig3_9213_1, S_promiscuus_M_contig4_12672_1, S_promiscuus_M_contig28_8323_1, S_promiscuus_M_contig40_12812_1, S_promiscuus_M_contig2_5118_1, S_promiscuus_M_contig44_13530_1, S_promiscuus_M_contig2_5530_1, S_promiscuus_M_contig57_15786_1, S_promiscuus_M_contig9_19088_1, S_promiscuus_M_contig39_11903_1, S_promiscuus_M_contig17_3926_1, S_promiscuus_M_contig17_3927_1, S_promiscuus_M_contig2_5418_1, S_promiscuus_M_contig31_9952_1, S_promiscuus_M_contig10_905_1, S_promiscuus_M_contig42_13169_1, S_promiscuus_M_contig41_13059_1, S_promiscuus_M_contig20_5968_1, S_promiscuus_M_contig60_16627_1, S_promiscuus_M_contig26_7677_1, S_promiscuus_M_contig19_4366_1, S_promiscuus_M_contig13_2609_1, S_promiscuus_M_contig48_14131_1, S_promiscuus_M_contig50_15099_1